One subsystem of EMBL GEMs Halocynthiibacter namhaensis RA2 3, a genome-scale metabolic model of Halocynthiibacter namhaensis RA2 3: 3 reactions and 3 genes.
The model file names no subsystems; reactions are grouped by the subsystem or pathway that their identifiers have in BiGG, VMH, KEGG or MetaCyc, so a group may be only a fragment of its pathway.

1. Acetyl-CoA synthase (propionate), EC 6.2.1.17
   ATP + CoA + Propionate (n-C3:0) -> AMP + Propanoyl-CoA + Diphosphate  (cytosol)
   Genes: WP_039018219.1 or WP_082005821.1

2. Propionyl-CoA carboxylase, EC 6.4.1.3
   ATP + Bicarbonate + Propanoyl-CoA -> ADP + H+ + (S)-Methylmalonyl-CoA + Phosphate  (cytosol)
   Genes: WP_039019907.1

3. (S)-Methylmalonate semialdehyde:NAD+ oxidoreductase (CoA-propanoylating), EC 1.2.1.27
   CoA + NAD+ + (S)-Methylmalonate semialdehyde -> CO2 + NADH + Propanoyl-CoA  (cytosol)

Genes: WP_039018219.1, WP_082005821.1, WP_039019907.1

Subsystem: Propanoate metabolism